Organism: Sagittula marina. Proteins placed by automatic annotation (unreviewed entries).

Sub-pathway: L-valine from pyruvate
Step 1 of 4: acetolactate synthase (EC 2.2.1.6). Genes: GGQ68_001566 (A0A7W6DLX5), GGQ68_001568 (A0A7W6DMF2)
  2 pyruvate + H(+) = (2S)-2-acetolactate + CO2 [RHEA:25249]
Step 2 of 4: ketol-acid reductoisomerase (NADP(+)) (EC 1.1.1.86); ketol-acid reductoisomerase [NAD(P)(+)] (EC 1.1.1.383). Genes: ilvC (GGQ68_001968, A0A7W6DS37)
  (2R)-2,3-dihydroxy-3-methylbutanoate + NADP(+) = (2S)-2-acetolactate + NADPH + H(+) [RHEA:22068]
  (2R,3R)-2,3-dihydroxy-3-methylpentanoate + NADP(+) = (S)-2-ethyl-2-hydroxy-3-oxobutanoate + NADPH + H(+) [RHEA:13493]
Step 3 of 4: dihydroxy-acid dehydratase (EC 4.2.1.9). Genes: ilvD (GGQ68_002202, A0A7W6GU28)
  (2R)-2,3-dihydroxy-3-methylbutanoate = 3-methyl-2-oxobutanoate + H2O [RHEA:24809]
  (2R,3R)-2,3-dihydroxy-3-methylpentanoate = (S)-3-methyl-2-oxopentanoate + H2O [RHEA:27694]
Step 4 of 4: branched-chain-amino-acid transaminase (EC 2.6.1.42). Genes: ilvE (GGQ68_002286, A0A7W6DTT9)
  L-isoleucine + 2-oxoglutarate = (S)-3-methyl-2-oxopentanoate + L-glutamate [RHEA:24801]
  L-valine + 2-oxoglutarate = 3-methyl-2-oxobutanoate + L-glutamate [RHEA:24813]
  L-leucine + 2-oxoglutarate = 4-methyl-2-oxopentanoate + L-glutamate [RHEA:18321]

Pathway: L-valine biosynthesis (amino-acid biosynthesis) in Sagittula marina.
